Aminoacyl-tRNA synthetases in Alcaligenes faecalis ZD02

Genome GCF_000967305.2 (Betaproteobacteria); 22 of 26 orthologous groups present.

- AlaS, Alanyl-tRNA synthetase (COG0013; EC 6.1.1.7): UZ73_RS01985 (WP_045930094.1, 875 aa)
- ArgS, Arginyl-tRNA synthetase (COG0018; EC 6.1.1.19): UZ73_RS09940 (WP_045930619.1, 561 aa)
- AspS, Aspartyl-tRNA synthetase (COG0173; EC 6.1.1.12): UZ73_RS11655 (WP_042485503.1, 595 aa)
- CysS, Cysteinyl-tRNA synthetase (COG0215; EC 6.1.1.16): UZ73_RS05780 (WP_045931049.1, 483 aa)
- GatA, Asp-tRNAAsn/Glu-tRNAGln amidotransferase A subunit or related amidase (COG0154; EC 6.3.5.7): UZ73_RS00365 (WP_045929896.1, 482 aa), UZ73_RS04315 (WP_045930322.1, 470 aa), UZ73_RS05830 (WP_052695765.1, 426 aa), UZ73_RS07030 (WP_052695757.1, 436 aa), UZ73_RS08135 (WP_045930793.1, 388 aa), UZ73_RS08500 (WP_045930739.1, 457 aa), UZ73_RS09485 (WP_045930586.1, 451 aa), UZ73_RS09790 (WP_081045447.1, 522 aa), UZ73_RS13530 (WP_045929628.1, 506 aa), UZ73_RS14930 (WP_052695801.1, 475 aa), UZ73_RS15820 (WP_052695881.1, 500 aa)
- GatB, Asp-tRNAAsn/Glu-tRNAGln amidotransferase B subunit (COG0064): UZ73_RS13525 (WP_022983608.1, 485 aa)
- GatC, Asp-tRNAAsn/Glu-tRNAGln amidotransferase C subunit (COG0721): UZ73_RS13535 (WP_003801948.1, 102 aa)
- GlyS, Glycyl-tRNA synthetase beta subunit (COG0751; EC 6.1.1.14): UZ73_RS06520 (WP_045930969.1, 710 aa)
- GlyQ, Glycyl-tRNA synthetase alpha subunit (COG0752; EC 6.1.1.14): UZ73_RS06515 (WP_026485201.1, 301 aa)
- HisS, Histidyl-tRNA synthetase (COG0124; EC 6.1.1.21): UZ73_RS01925 (WP_045930088.1, 427 aa)
- IleS, Isoleucyl-tRNA synthetase (COG0060; EC 6.1.1.5): UZ73_RS16735 (WP_045931597.1, 946 aa)
- LeuS, Leucyl-tRNA synthetase (COG0495; EC 6.1.1.4): UZ73_RS03080 (WP_045930211.1, 885 aa)
- LysU, Lysyl-tRNA synthetase (class II) (COG1190; EC 6.1.1.6): UZ73_RS17000 (WP_045931568.1, 507 aa)
- MetG, Methionyl-tRNA synthetase (COG0143; EC 6.1.1.10): UZ73_RS07940 (WP_045930817.1, 689 aa)
- PheS, Phenylalanyl-tRNA synthetase alpha subunit (COG0016; EC 6.1.1.20): UZ73_RS18060 (WP_003800363.1, 340 aa)
- PheT, Phenylalanyl-tRNA synthetase beta subunit (COG0072; EC 6.1.1.20): UZ73_RS18065 (WP_045931421.1, 801 aa)
- ProS, Prolyl-tRNA synthetase (COG0442; EC 6.1.1.15): UZ73_RS15100 (WP_042489313.1, 578 aa)
- SerS, Seryl-tRNA synthetase (COG0172; EC 6.1.1.11): UZ73_RS03740 (WP_042488319.1, 448 aa)
- TrpS, Tryptophanyl-tRNA synthetase (COG0180; EC 6.1.1.2): UZ73_RS05360 (WP_045931086.1, 440 aa)
- TyrS, Tyrosyl-tRNA synthetase (COG0162; EC 6.1.1.1): UZ73_RS13950 (WP_042486366.1, 408 aa)
- ThrS, Threonyl-tRNA synthetase (COG0441; EC 6.1.1.3): UZ73_RS17985 (WP_042480340.1, 640 aa)
- ValS, Valyl-tRNA synthetase (COG0525; EC 6.1.1.9): UZ73_RS01950 (WP_045930090.1, 950 aa)
Not found in this genome: AsnS (COG0017), GRS1 (COG0423), LysS (COG1384), SepRS (COG2024)
